Urea cycle in Halorubrum trapanicum

Class: Nitrogen metabolism. Proteins placed by automatic annotation (unreviewed entries).

Sub-pathway: L-ornithine and urea from L-arginine
Step 1 of 1: arginase (EC 3.5.3.1). Genes: J2744_002093 (A0A8J7RA14)
  L-arginine + H2O = urea + L-ornithine [RHEA:20569]
